Type II secretion/Type IV pili in Clostridium botulinum A ATCC 3502

Genome GCF_000063585.1 (Clostridia); 6 of 27 orthologous groups present.

- GspE, Type II secretion system/type IV pilus assembly ATPase GspE/PulE/PilB (COG2804): CBO_RS09370 (WP_011986449.1, 509 aa)
- GspF, Type II secretion system/type IV pilus membrane platform protein GspF/PulF/PilC (COG1459): CBO_RS09365 (WP_011986448.1, 396 aa)
- GspO, Type II secretion system/type IV prepilin peptidase GspO/PulO/PilD (COG1989): CBO_RS06580 (WP_011948927.1, 255 aa)
- GspO, Type II secretion system/type IV prepilin peptidase GspO/PulO/PilD (COG2165): CBO_RS09345 (WP_003390279.1, 146 aa), CBO_RS09350 (WP_003358976.1, 148 aa), CBO_RS09360 (WP_011986447.1, 134 aa)
- PilF, Type IV pilus assembly pilotin PilF, contains TPR repeats (COG3063): CBO_RS13225 (WP_011986988.1, 489 aa)
- PilT, Type IV pilus retraction ATPase PilT/PilU (COG2805): CBO_RS12435 (WP_003386380.1, 350 aa)
Not found in this genome: EpsS (COG6003), FimT (COG4970), GspC (COG3031), GspD (COG1450), GspL (COG4972), GspM (COG3166), GspN (COG6001), GspS (COG6002), ComE (COG4796), PulJ (COG4795), PilO (COG3167), FimV (COG3170), PilA (COG4969), PilE (COG4968), PilJ (COG6004), PilV (COG4967), PilW (COG4966), PilX (COG4726), PilY1 (COG3419), PilX2 (COG6006), PilY2 (COG6005)
